Nucleotide-binding domain, leucine rich repeat containing receptor (NLR) signaling pathways

Organism: Gallus gallus
Source: Reactome R-GGA-168643; GO: nucleotide-binding domain, leucine rich repeat containing receptor signaling pathway (GO:0035872)

Inferred computationally, by protein orthology, from the curated human pathway; names of forms and residue numbers follow that pathway's proteins.

References, PMID: 12830145, 17875812, 21245903, 18446235, 18928408, 15967716

Parent pathway: Innate Immune System
Child pathways:
- NOD1/2 Signaling Pathway
- Inflammasomes

Participating genes (sub-pathways included) (18): BCL2, BCL2L1, CARD8, HSP90AB1, IKBKG, MAP2K6, MAP3K7, NLRP3, P2RX7, PANX1, PSTPIP1, RCJMB04_15n4, SUGT1, TAB1, TAB2, TAB3, TRIM58, TXN